# Nucleotide excision repair - Sporomusa sphaeroides
KEGG pathway ssph03420
Organism: Sporomusa sphaeroides (Prokaryotes > Bacteria > other Bacillota > Sporomusa)
Genes are placed on KEGG's reference pathway by orthology. The organism may not use every step.
Class: Genetic Information Processing > Replication and repair

Genes
* mfd (SPSPH_003260): (GenBank) Transcription-repair-coupling factor [K03723; EC 5.6.2.4]
* uvrA (SPSPH_030660): (GenBank) UvrABC system protein A [K03701]
* uvrB (SPSPH_030670): (GenBank) UvrABC system protein B [K03702]
* uvrC (SPSPH_030650): (GenBank) UvrABC system protein C [K03703]
* pcrA (SPSPH_026770): (GenBank) ATP-dependent DNA helicase PcrA [K03657; EC 5.6.2.4]
* helD (SPSPH_035420): (GenBank) DNA helicase IV [K03657; EC 5.6.2.4]
* polA (SPSPH_022520): (GenBank) DNA polymerase I [K02335; EC 2.7.7.7]
* ligA (SPSPH_026760): (GenBank) DNA ligase [K01972; EC 6.5.1.2]
